Organism: Methanosphaerula palustris E1-9c, genome GCF_000021965.1 (Euryarchaeota); 16 of 21 orthologous groups of one pathway present.

- RpsB, Ribosomal protein S2 (COG0052): MPAL_RS11870 (WP_012618978.1, 202 aa)
- RpsC, Ribosomal protein S3 (COG0092): MPAL_RS02275 (WP_012617141.1, 234 aa)
- RpsD, Ribosomal protein S4 or related protein (COG0522): MPAL_RS11920 (WP_012618987.1, 181 aa)
- RpsE, Ribosomal protein S5 (COG0098): MPAL_RS02345 (WP_012617155.1, 207 aa)
- RpsG, Ribosomal protein S7 (COG0049): MPAL_RS01425 (WP_012616982.1, 204 aa)
- RpsH, Ribosomal protein S8 (COG0096): MPAL_RS02320 (WP_012617150.1, 130 aa)
- RpsI, Ribosomal protein S9 (COG0103): MPAL_RS11895 (WP_012618982.1, 133 aa)
- RpsJ, Ribosomal protein S10 (COG0051): MPAL_RS07700 (WP_012618186.1, 102 aa)
- RpsK, Ribosomal protein S11 (COG0100): MPAL_RS11915 (WP_012618986.1, 131 aa)
- RpsL, Ribosomal protein S12 (COG0048): MPAL_RS01430 (WP_012616983.1, 142 aa)
- RpsM, Ribosomal protein S13 (COG0099): MPAL_RS11925 (WP_012618988.1, 151 aa)
- RpsN, Ribosomal protein S14 (COG0199): MPAL_RS02315 (WP_012617149.1, 51 aa)
- RpsO, Ribosomal protein S15P/S13E (COG0184): MPAL_RS13295 (WP_012619244.1, 152 aa)
- RpsQ, Ribosomal protein S17 (COG0186): MPAL_RS02290 (WP_012617144.1, 108 aa)
- RpsS, Ribosomal protein S19 (COG0185): MPAL_RS02265 (WP_012617139.1, 137 aa)
- RpsU, Ribosomal protein S21 (COG0828): MPAL_RS07170 (WP_048145256.1, 540 aa)
Not found in this genome: RpsA (COG0539), RpsF (COG0360), RpsP (COG0228), RpsR (COG0238), RpsT (COG0268)

Pathway or system: Ribosome 30S subunit.
